Fatty acid oxidation in Lactobacillus rhamnosus ERR2221226
Subsystem of AGORA2 Lactobacillus rhamnosus ERR2221226, a genome-scale metabolic model of Lactobacillus rhamnosus ERR2221226, version 2.01. It holds 10 reactions and 5 genes.
Reactions are grouped by the subsystem they have in other AGORA2 strains.

reaction | equation | compartment | EC | gene rule | PMID
acetyl-CoA C-acyltransferase (butanoyl-CoA) (r) | Acetyl-CoA + Butanoyl-CoA <=> 3-Oxohexanoyl-CoA + CoA | cytoplasm | 2.3.1.16 | ERR2221226.contigs.RAST.CDS.286 or ERR2221226.contigs.RAST.CDS.286 | -
acetyl-CoA C-acyltransferase (hexanoyl-CoA) (r) | Acetyl-CoA + Hexanoyl-CoA (n-C6:0CoA) <=> 3-Oxooctanoyl-CoA + CoA | cytoplasm | 2.3.1.16 | ERR2221226.contigs.RAST.CDS.286 | -
acetyl-CoA C-acyltransferase (octanoyl-CoA) (r) | Acetyl-CoA + Octanoyl-CoA (n-C8:0CoA) <=> 3-Oxodecanoyl-CoA + CoA | cytoplasm | 2.3.1.16 | ERR2221226.contigs.RAST.CDS.286 | -
acetyl-CoA C-acyltransferase (decanoyl-CoA) (r) | Acetyl-CoA + Decanoyl-CoA (n-C10:0CoA) <=> 3-Oxododecanoyl-CoA + CoA | cytoplasm | 2.3.1.16 | ERR2221226.contigs.RAST.CDS.286 | -
acetyl-CoA C-acyltransferase (dodecanoyl-CoA) (r) | Acetyl-CoA + Dodecanoyl-CoA (n-C12:0CoA) <=> 3-Oxotetradecanoyl-CoA + CoA | cytoplasm | 2.3.1.16 | ERR2221226.contigs.RAST.CDS.286 | -
acetyl-CoA C-acyltransferase (tetradecanoyl-CoA) (r) | Acetyl-CoA + Tetradecanoyl-CoA (n-C14:0CoA) <=> 3-oxopalmitoyl-CoA(4-) + CoA | cytoplasm | 2.3.1.16 | ERR2221226.contigs.RAST.CDS.286 | -
Acetyl Coenzyme A Carboxylase | Acetyl-CoA + ATP + Bicarbonate => ADP + H+ + Malonyl-CoA + phosphate | cytoplasm | 6.4.1.2 | ERR2221226.contigs.RAST.CDS.1509 | -
Malonyl Coenzyme A-Acp Transacylase | acyl carrier protein + Malonyl-CoA <=> CoA + Malonyl-[acyl-carrier protein] | cytoplasm | 2.3.1.85 | ERR2221226.contigs.RAST.CDS.254 | -
Fatty-Acyl-Acp Hydrolase | H2O + cis-hexadec-9-enoyl-[acyl-carrier protein] (n-C16:1) <=> acyl carrier protein + H+ + Hexadecenoate (n-C16:1) | cytoplasm | 3.1.2.14 | - | -
Acetyl Coenzyme A Acp Transacylase | acyl carrier protein + Acetyl-CoA <=> Acetyl-ACP + CoA | cytoplasm | 2.3.1.38 | ERR2221226.contigs.RAST.CDS.256 and ERR2221226.contigs.RAST.CDS.251 | -

Genes: ERR2221226.contigs.RAST.CDS.286, ERR2221226.contigs.RAST.CDS.1509, ERR2221226.contigs.RAST.CDS.256, ERR2221226.contigs.RAST.CDS.251, ERR2221226.contigs.RAST.CDS.254